Pathway: Pentose and glucuronate interconversions - Ornithodoros turicata (relapsing fever tick)
KEGG pathway oti00040
Organism: Ornithodoros turicata (relapsing fever tick) (Eukaryotes > Animals > other Arthropods > Chelicerates)
The steps and any description are KEGG's general ones. This genome's genes are matched to them by orthology.
Only part of this genome's gene assignments is listed here.
Class: Metabolism > Carbohydrate metabolism

Reactions
- UDP-glucose <=> UDP-glucuronate. UDP-glucose + H2O + 2 NAD+ <=> UDP-glucuronate + 2 NADH + 2 H+ (R00286, EC 1.1.1.22). Catalysed by UDPglucose 6-dehydrogenase: sgl (135394691).
